Lipoprotein biosynthesis (N-acyl transfer) in Acinetobacter schindleri NIPH 900

Class: Protein modification. Proteins placed by automatic annotation (unreviewed entries).

Member: apolipoprotein N-acyltransferase (EC 2.3.1.269). Genes: lnt (F965_00952, N8Y2H3)
  N-terminal S-1,2-diacyl-sn-glyceryl-L-cysteinyl-[lipoprotein] + a glycerophospholipid = N-acyl-S-1,2-diacyl-sn-glyceryl-L-cysteinyl-[lipoprotein] + a 2-acyl-sn-glycero-3-phospholipid + H(+) [RHEA:48228]
